A KEGG organism pathway
Organism: Mycobacterium simiae (Prokaryotes > Bacteria > Actinomycetota > Mycobacterium)
The steps and any description are KEGG's general ones. This genome's genes are matched to them by orthology.

Reactions
  1,2-Dichloroethane => 2-Chloroethanol. 1,2-Dichloroethane + H2O <=> 2-Chloroethanol + Hydrochloric acid (R05284, EC 3.8.1.5). Catalysed by haloalkane dehalogenase: MSIM_26840, dhmA2_1 (MSIM_43640), dhmA1 (MSIM_44440), dhmA (MSIM_48750), dhmA2_2 (MSIM_48890), dhmA2_3 (MSIM_48960).
  Chloroacetaldehyde => Chloroacetic acid. Chloroacetaldehyde + NAD+ + H2O <=> Chloroacetic acid + NADH + H+ (R05286, EC 1.2.1.3). Catalysed by aldehyde dehydrogenase (NAD+): MSIM_10390, MSIM_20520, MSIM_21740, MSIM_22290, aldA_1 (MSIM_30250), MSIM_35080, aldA_2 (MSIM_35440), MSIM_37920, MSIM_38480, MSIM_40940, MSIM_43510.
  Chloroacetic acid => Glycolate. Chloroacetic acid + H2O <=> Glycolate + Hydrochloric acid (R05287, EC 3.8.1.2, 3.8.1.3). Catalysed by 2-haloacid dehalogenase: dehII (MSIM_30670), MSIM_44950; haloacetate dehalogenase: MSIM_40490.
  trans-1,3-Dichloropropene => trans-3-Chloro-2-propene-1-ol. trans-1,3-Dichloropropene + H2O <=> trans-3-Chloro-2-propene-1-ol + Hydrochloric acid (R05367, EC 3.8.1.5). Catalysed by haloalkane dehalogenase: MSIM_26840, dhmA2_1, dhmA1, dhmA, dhmA2_2, dhmA2_3.
  trans-3-Chloro-2-propene-1-ol => trans-3-Chloroallyl aldehyde. trans-3-Chloro-2-propene-1-ol + NAD+ <=> trans-3-Chloroallyl aldehyde + NADH + H+ (R05233, EC 1.1.1.1). Catalysed by S-(hydroxymethyl)glutathione dehydrogenase / alcohol dehydrogenase: adhB (MSIM_30180); alcohol dehydrogenase, propanol-preferring: MSIM_09660, adhA (MSIM_51380).
  trans-3-Chloroallyl aldehyde => trans-3-Chloroacrylic acid. trans-3-Chloroallyl aldehyde + H2O <=> trans-3-Chloroacrylic acid + 2 H+ (R05237, EC 1.2.1.3). Catalysed by aldehyde dehydrogenase (NAD+): MSIM_10390, MSIM_20520, MSIM_21740, MSIM_22290, aldA_1, MSIM_35080, aldA_2, MSIM_37920, MSIM_38480, MSIM_40940, MSIM_43510.
  cis-1,3-Dichloropropene => cis-3-Chloro-2-propene-1-ol. cis-1,3-Dichloropropene + H2O <=> cis-3-Chloro-2-propene-1-ol + Hydrochloric acid (R05368, EC 3.8.1.5). Catalysed by haloalkane dehalogenase: MSIM_26840, dhmA2_1, dhmA1, dhmA, dhmA2_2, dhmA2_3.
  cis-3-Chloro-2-propene-1-ol => cis-3-Chloroallyl aldehyde. cis-3-Chloro-2-propene-1-ol + NAD+ <=> cis-3-Chloroallyl aldehyde + NADH + H+ (R05234, EC 1.1.1.1). Catalysed by S-(hydroxymethyl)glutathione dehydrogenase / alcohol dehydrogenase: adhB; alcohol dehydrogenase, propanol-preferring: MSIM_09660, adhA.
  cis-3-Chloroallyl aldehyde => cis-3-Chloroacrylic acid. cis-3-Chloroallyl aldehyde + H2O <=> cis-3-Chloroacrylic acid + 2 H+ (R05238, EC 1.2.1.3). Catalysed by aldehyde dehydrogenase (NAD+): MSIM_10390, MSIM_20520, MSIM_21740, MSIM_22290, aldA_1, MSIM_35080, aldA_2, MSIM_37920, MSIM_38480, MSIM_40940, MSIM_43510.

Name of this pathway: Chloroalkane and chloroalkene degradation - Mycobacterium simiae
KEGG pathway msim00625
Class: Metabolism > Xenobiotics biodegradation and metabolism
